CoA synthesis in Corynebacterium matruchotii ATCC 33806
Subsystem of AGORA2 Corynebacterium matruchotii ATCC 33806, a genome-scale metabolic model of Corynebacterium matruchotii ATCC 33806, version 2.01. It holds 9 reactions and 8 genes.

1. acyl-carrier protein synthase, EC 2.7.8.7
   apoprotein + CoA => acyl carrier protein + H+ + adenosine 3,5-bismonophosphate(4-)  (cytosol)
   Genes: CORMATOL_RS06675

2. 2 dehydropantoate 2 reductase, EC 1.1.1.169
   2-Dehydropantoate + H+ + NADPH <=> NADP+ + (R)-Pantoate  (cytosol)
   Genes: CORMATOL_RS11325 or CORMATOL_RS12330

3. pantothenate synthase, EC 6.3.2.1
   beta-alanine + ATP + (R)-Pantoate => AMP + H+ + (R)-Pantothenate + Diphosphate  (cytosol)
   Genes: CORMATOL_RS08920

4. Pantothenate Kinase, EC 2.7.1.33
   ATP + (R)-Pantothenate => D-4-Phosphopantothenate + ADP + H+  (cytosol)
   Genes: CORMATOL_RS12530

5. Phosphopantothenate-Cysteine Ligase, EC 6.3.2.-, 6.3.2.5
   D-4-Phosphopantothenate + ATP + L-cysteine => N-((R)-4-Phosphopantothenoyl)-L-cysteine + AMP + H+ + Diphosphate  (cytosol)
   Genes: CORMATOL_RS05540

6. Phosphopantothenoylcysteine Decarboxylase, EC 4.1.1.36
   N-((R)-4-Phosphopantothenoyl)-L-cysteine + H+ => CO2 + Pantetheine 4-phosphate  (cytosol)
   Genes: CORMATOL_RS05540 and CORMATOL_RS05540

7. Phosphopantetheine Adenylyltransferase (Ec 2.7.7.3)
   ATP + H+ + Pantetheine 4-phosphate => Dephospho-CoA + Diphosphate  (cytosol)
   Genes: CORMATOL_RS11125

8. Dephospho Coenzyme A Kinase, EC 2.7.1.24
   ATP + Dephospho-CoA => ADP + CoA + H+  (cytosol)
   Genes: CORMATOL_RS11060

9. (R)-4-Phosphopantothenate:L-Cysteine Ligase Ec:6.3.2.5
   D-4-Phosphopantothenate + CTP + L-cysteine => N-((R)-4-Phosphopantothenoyl)-L-cysteine + CMP + H+ + Diphosphate  (cytosol)
   Genes: CORMATOL_RS05540